Organism: Carica papaya
Source: MapMan bin assignment (PLAZA 5.0)

Genes assigned to this bin (2):
- Cpa.g.sc222.17
- Cpa.g.sc36.95

MapMan bin: Carbohydrate metabolism > sucrose metabolism > biosynthesis > sucrose-phosphate phosphatase
Identifier: 3.1.2.8
Parent bin: Carbohydrate metabolism > sucrose metabolism > biosynthesis
